Organism: Sorghum bicolor
Source: MapMan bin assignment (PLAZA 5.0)

Subgroup 1 (1):
LOC8073446

Subgroup 2 (2):
LOC8078837, LOC8085095

Subgroup 3 (1):
LOC8056736

Subgroup 4 (40):
- LOC8078061 (E3 ubiquitin-protein ligase XB3)
- LOC8084936 (E3 ubiquitin-protein ligase XB3)
- LOC8061672 (E3 ubiquitin-protein ligase RGLG1)
- LOC8057746 (uncharacterized LOC8057746)
- LOC8074809 (E3 ubiquitin-protein ligase RMA1H1)
- LOC8071385 (uncharacterized LOC8071385)
- LOC8059743 (probable E3 ubiquitin-protein ligase XBOS34)
- LOC8069642 (uncharacterized LOC8069642)
- LOC8085881 (uncharacterized LOC8085881)
- Sobic.K001000
- LOC8072264 (uncharacterized LOC8072264)
- LOC8060347 (uncharacterized LOC8060347)
- LOC8063816 (E3 ubiquitin-protein ligase BRE1-like 1)
- LOC8068682 (E3 ubiquitin-protein ligase XB3)
- Sobic.005G051050
- LOC8076983 (uncharacterized LOC8076983)
- LOC8073268 (probable E3 ubiquitin-protein ligase XBOS35)
- LOC8082878 (E3 ubiquitin-protein ligase RMA1H1)
- LOC8066523 (E3 ubiquitin-protein ligase BRE1-like 2)
- LOC8082725 (probable E3 ubiquitin-protein ligase XBOS32)
- LOC8054177 (E3 ubiquitin-protein ligase RNF5)
- LOC8155555 (E3 ubiquitin-protein ligase RGLG2)
- LOC110434115 (E3 ubiquitin-protein ligase RGLG3)
- LOC8055229 (E3 ubiquitin-protein ligase RGLG2)
- LOC110431341 (E3 ubiquitin-protein ligase RGLG2-like)
- LOC8066033 (RING finger protein 222)
- LOC8067091 (uncharacterized LOC8067091)
- LOC110430688 (probable E3 ubiquitin-protein ligase XBOS36)
- Sobic.003G307700
- LOC8082022 (E3 ubiquitin-protein ligase SPL2)
- LOC8071535 (E3 ubiquitin-protein ligase RNF5)
- LOC8055116 (uncharacterized LOC8055116)
- LOC8081845 (uncharacterized LOC8081845)
- Sobic.007G052201
- LOC8072220 (E3 ubiquitin-protein ligase SP1)
- LOC110433320 (RING finger protein 141-like)
- LOC110432334 (uncharacterized LOC110432334)
- LOC8076530 (E3 ubiquitin-protein ligase RGLG4)
- LOC8062896 (probable E3 ubiquitin-protein ligase XBOS33)
- LOC8078706 (E3 ubiquitin-protein ligase RGLG2)

Subgroup 5 (122):
LOC110434902, LOC8072614, LOC8080355, LOC8085473, LOC8064158, LOC8068482, LOC8065344, LOC8084134, LOC8078900, LOC8085841, LOC8075337, LOC8076628, LOC8068930, LOC8058789, LOC8056932, LOC8073397, LOC8075716, LOC8069201, LOC8085694, LOC8063811, LOC110431843, LOC8058040, Sobic.004G284100, LOC8075599, LOC8066938,
LOC8066387, LOC8057608, LOC8080620, LOC8065433, LOC8068887, LOC8063331, LOC8072585, LOC8054551, Sobic.002G188200, LOC8072665, LOC8058634, LOC8066454, LOC8085595, LOC8072584, LOC8079413, LOC8058027, LOC8070782, LOC8076019, LOC8079195, LOC8072649, LOC8057639, LOC8072662, LOC8082321, LOC8085596, LOC110429516,
LOC8066855, LOC8073233, LOC8082724, LOC8085598, LOC8068953, LOC8078783, LOC8075747, LOC110433201, LOC8071210, Sobic.004G181200, LOC8080959, LOC8069529, LOC8060407, LOC8062151, LOC110431239, LOC8081514, LOC8074641, LOC8076030, LOC8059693, LOC8067766, LOC8084466, LOC8083257, LOC110436552, LOC8061050, LOC8077180,
LOC8060470, LOC8082529, LOC8059804, LOC8058043, LOC110431343, LOC8067315, LOC8072653, LOC110432259, LOC8061911, LOC8060919, LOC8074399, LOC8085590, LOC8063734, LOC8073012, LOC8073894, LOC110433405, LOC110430822, LOC8079516, LOC8068480, LOC8060446, LOC8065131, LOC8086424, LOC110434055, LOC8072647, LOC8082290,
LOC8080550, LOC8054875, LOC8075121, LOC8071211, LOC8059034, LOC8078351, LOC8057885, LOC8063097, LOC8073905, LOC8070900, LOC8057618, LOC8063600, LOC8074552, LOC8061836, LOC8075720, LOC8077110, LOC8061549, LOC8059768, LOC8077439, LOC8077293, LOC8072666, LOC8063929

Subgroup 6 (11):
LOC110432262, LOC110433485, LOC110435038, LOC8056949, LOC8061609, LOC8061890, LOC8063077, LOC8066464, LOC8074560, LOC8078178, LOC8079045

Subgroup 7 (8):
LOC110434223 LOC8055085 LOC8058290 LOC8070408 LOC8073139 LOC8077555 LOC8077759 LOC8080816

Subgroup 8 (3):
- LOC8058439 (protein SIP5)
- LOC8071338 (uncharacterized LOC8071338)
- LOC8085584 (uncharacterized LOC8085584)

Subgroup 9 (3):
LOC8056182 LOC8057316 LOC8077241

Subgroup 10 (1):
- LOC110432900 (DSC E3 ubiquitin ligase complex subunit 1-like)

MapMan bin: Protein homeostasis > ubiquitin-proteasome system > ubiquitin-fold protein conjugation > ubiquitin conjugation (ubiquitylation) > ubiquitin-ligase E3 activities > RING-domain E3 ligase activities
Identifier: 19.2.2.1.4.3
Parent bin: Protein homeostasis > ubiquitin-proteasome system > ubiquitin-fold protein conjugation > ubiquitin conjugation (ubiquitylation) > ubiquitin-ligase E3 activities
Child terms with annotated genes: Protein homeostasis > ubiquitin-proteasome system > ubiquitin-fold protein conjugation > ubiquitin conjugation (ubiquitylation) > ubiquitin-ligase E3 activities > RING-domain E3 ligase activities > RING-C2-class E3 ligase (1); Protein homeostasis > ubiquitin-proteasome system > ubiquitin-fold protein conjugation > ubiquitin conjugation (ubiquitylation) > ubiquitin-ligase E3 activities > RING-domain E3 ligase activities > E3 ubiquitin ligase (LOG2/LUL) (2); Protein homeostasis > ubiquitin-proteasome system > ubiquitin-fold protein conjugation > ubiquitin conjugation (ubiquitylation) > ubiquitin-ligase E3 activities > RING-domain E3 ligase activities > E3 ubiquitin ligase (BRG) (1); Protein homeostasis > ubiquitin-proteasome system > ubiquitin-fold protein conjugation > ubiquitin conjugation (ubiquitylation) > ubiquitin-ligase E3 activities > RING-domain E3 ligase activities > RING-HC-class E3 ligase (40); Protein homeostasis > ubiquitin-proteasome system > ubiquitin-fold protein conjugation > ubiquitin conjugation (ubiquitylation) > ubiquitin-ligase E3 activities > RING-domain E3 ligase activities > RING-H2-class ligase activities (122); Protein homeostasis > ubiquitin-proteasome system > ubiquitin-fold protein conjugation > ubiquitin conjugation (ubiquitylation) > ubiquitin-ligase E3 activities > RING-domain E3 ligase activities > RING-v-class E3 ligase (11); Protein homeostasis > ubiquitin-proteasome system > ubiquitin-fold protein conjugation > ubiquitin conjugation (ubiquitylation) > ubiquitin-ligase E3 activities > RING-domain E3 ligase activities > E3 ubiquitin ligase (SINA) (8); Protein homeostasis > ubiquitin-proteasome system > ubiquitin-fold protein conjugation > ubiquitin conjugation (ubiquitylation) > ubiquitin-ligase E3 activities > RING-domain E3 ligase activities > E3 ubiquitin ligase (DA2) (3); Protein homeostasis > ubiquitin-proteasome system > ubiquitin-fold protein conjugation > ubiquitin conjugation (ubiquitylation) > ubiquitin-ligase E3 activities > RING-domain E3 ligase activities > E3 ubiquitin ligase (PIR) (3); Protein homeostasis > ubiquitin-proteasome system > ubiquitin-fold protein conjugation > ubiquitin conjugation (ubiquitylation) > ubiquitin-ligase E3 activities > RING-domain E3 ligase activities > E3 ubiquitin ligase (FLY) (1)
